Pathway: Shigellosis - Galeopterus variegatus (Sunda flying lemur)
KEGG pathway gvr05131
Organism: Galeopterus variegatus (Sunda flying lemur) (Eukaryotes > Animals > Mammals > Dermoptera)
The steps and any description are KEGG's general ones. This genome's genes are matched to them by orthology.
Class: Human Diseases > Infectious disease: bacterial

## Interactions and regulation (reference wiring, genes placed by orthology)
* Key: -> activation, -| inhibition, => induced expression, =| repressed expression, --- binding, -+- dissociation, ..> indirect effect, -/- lost interaction, ... state change.
* the complex of VCL + TLN1/103608330 [TLN] -> ACTG1/103593038 [ACTB_G1]
* the complex of ITGA5 + ITGB1 -> SRC; PTK2
* the complex of ITGA5 + ITGB1 --- ACTN1/ACTN4; ILK; TLN1/103608330 [TLN]
* TLN1/103608330 [TLN] --- VCL
* ILK -> ACTG1/103593038 [ACTB_G1]
* ACTN1/ACTN4 -> ACTG1/103593038 [ACTB_G1]
* PTK2 --- TLN1/103608330 [TLN]
* PTK2 -> HCLS1/CTTN; CRKL/CRK; PXN (phosphorylation)
* PTK2 -> RHOA (indirect effect)
* RHOA -> DIAPH1; ROCK1/ROCK2
* DIAPH1 -> ACTG1/103593038 [ACTB_G1] (indirect effect)
* ROCK1/ROCK2 -> MYL2 group (MYL2, MYL5, MYL7, MYL9, MYL11, 103583521 [MYL10], 103606469 [MYL10], 103596620 [MYL12], 103596621 [MYL12]) (phosphorylation)
* MYL2 group -> ACTG1/103593038 [ACTB_G1] (indirect effect)
* PXN -> CRKL/CRK
* PXN -> 103598977 [CDC42] (indirect effect)
* CRKL/CRK -> ELMO2
* HCLS1/CTTN -> CRKL/CRK; ACTR2 group (ACTR2, ACTR3, ARPC5, ARPC5L, ARPC4, ARPC3, ARPC1A, ARPC1B, ARPC2, 103594572 [ACTR3], 103583591 [ARPC5])
* ACTR2 group -> ACTG1/103593038 [ACTB_G1]
* SRC --- TLN1/103608330 [TLN]
* SRC -> HCLS1/CTTN; CRKL/CRK; PXN (phosphorylation)
* SRC -> RHOA (indirect effect)
* ELMO2 -> RAC1
* RAC1 -> WASF1/WASF2
* WASF1/WASF2 -> ACTR2 group
* 103598977 [CDC42] --- WASL
* WASL -> ACTR2 group
* WASL --- VCL
* VCL --- PFN1 group (PFN1, PFN3, PFN4, 103608474 [PFN])
* 1-Phosphatidyl-1D-myo-inositol 5-phosphate -> EGFR/103604776 [EGFR]
* EGFR/103604776 [EGFR] -> PIK3CD group (PIK3CD, PIK3CA, PIK3CB, PIK3R3, PIK3R2, PIK3R1)
* PIK3CD group -> Phosphatidylinositol-3,4,5-trisphosphate
* Phosphatidylinositol-3,4,5-trisphosphate -> CYTH2 group (CYTH2, CYTH4, CYTH1, 103594084 [CYTH], 103594085 [CYTH]); AKT3 group (AKT3, AKT1, AKT2, 103605698 [AKT])
* CYTH2 group -> ARF6
* ARF6 -> ARF1
* ARF1 -> WASF1/WASF2
* AKT3 group -> MDM2 (phosphorylation)
* AKT3 group -> RPS6KB2/RPS6KB1 (phosphorylation, indirect effect)
* AKT3 group -| FOXO1 group (FOXO1, FOXO3, FOXO4, FOXO6); GSK3A/GSK3B (phosphorylation)
* MDM2 -| TP53
* TP53 => BCL2L1; BCL2
* ATM -> TP53
* PLCB3 group (PLCB3, PLCB1, PLCB4, PLCD4, PLCD3, PLCD1, PLCG1, PLCG2, PLCZ1, 103588545 [PLCB], 103591300 [PLCB]) -> D-myo-Inositol 1,4,5-trisphosphate
* D-myo-Inositol 1,4,5-trisphosphate -> ITPR1/103597698 [ITPR3]
* ITPR1/103597698 [ITPR3] -> Calcium cation
* Calcium cation -> CAST
* CAST -| the complex of CAPNS1 + CAPN1/CAPN2
* CAPN1/CAPN2 -| TP53 (phosphorylation)
* 103598405 [BNIP3] -> PPID
* the complex of HK3 group (HK3, HK1, HKDC1, HK2) + VDAC1 -| BAX (indirect effect)
* BAX -> 103590229 [CYC]/103610678 [CYC] (indirect effect)
* IL1B -> IL1R1
* IL1R1 -> TRAF6 (indirect effect)
* TRAF6 -> the complex of TAB1/TAB2/TAB3 + MAP3K7
* the complex of TAB1/TAB2/TAB3 + MAP3K7 -> CHUK/IKBKB (phosphorylation)
* Lipopolysaccharide -> CD14
* CD14 -> TLR4
* TLR4 -> TRAF6 (indirect effect)
* 103595948 [CASP4] -> IL1B; IL18 (indirect effect)
* TNF -> TNFRSF1A
* TNFRSF1A -> the complex of TRAF2/TRAF5/103610047 [TRAF2] + RIPK1 + TRADD
* the complex of TRAF2/TRAF5/103610047 [TRAF2] + RIPK1 + TRADD -> the complex of TAB1/TAB2/TAB3 + MAP3K7
* TLR5 -> TRAF6 (indirect effect)
* the complex of UBE2N + UBE2V1/103607441 [UBE2V] -> TRAF2/TRAF5/103610047 [TRAF2] (ubiquitination)
* TNIP1 -| IKBKG
* the complex of CHUK/IKBKB + IKBKG phosphorylates NFKBIA/NFKBIB
* NFKBIA/NFKBIB -+- the complex of NFKB1 + RELA
* the complex of NFKB1 + RELA => TNF; CXCL8; TIFA
* the complex of RBX1 group (RBX1, CUL1, SKP1, 103583634 [SKP1], 103605443 [SKP1]) + FBXW11/BTRC + UBE2D1 group (UBE2D1, UBE2D3, 103593880 [UBE2D], 103603088 [UBE2D]) -> NFKBIA/NFKBIB (ubiquitination)
* U2AF1L4/103581265 [U2AF1] => CXCL8; CCL5; CSF2; IL1B
* Diacylglycerol -> PRKCD/PRKCE/PRKCQ
* PRKCD/PRKCE/PRKCQ -> TRAF2/103610047 [TRAF2] (indirect effect)
* TRAF2/103610047 [TRAF2] -> RIPK1
* RIPK1 -> the complex of TAB1/TAB2/TAB3 + MAP3K7
* the complex of RBCK1 + RNF31 + SHARPIN -> RIPK1 (ubiquitination)
* Diacylglycerol -> the complex of BCL10 + MALT1 (indirect effect)
* the complex of BCL10 + MALT1 -> TRAF6
* D-glycero-beta-D-manno-Heptose 1,7-bisphosphate -> TIFA (indirect effect)
* TIFA -> TRAF6
* the complex of UBE2V1/103607441 [UBE2V] + UBE2N -> TRAF6
* the complex of NOD1 + ARHGEF2 -> RIPK2
* RIPK2 -> CHUK/IKBKB (phosphorylation)
* RIPK2 -> MAPK8 group (MAPK8, MAPK9, 103582610 [JNK], 103603521 [JNK]) (indirect effect)
* RIPK2 => BCL2 (indirect effect)
* BCL2 -| PPID
* MAPK8 group -> JUN (phosphorylation)
* CGAS -> STING1/103584100 [STING1] via Cyclic GMP-AMP
* ARF1 -> STING1/103584100 [STING1]
* STING1/103584100 [STING1] -> TBK1
* TBK1 -> IRF3
* IRF3 => 103584029 [IFNB]/103609847 [IFNB]/103609850 [IFNB]
* MAPK1/MAPK3 -> RPS6KA5 (phosphorylation)
* RPS6KA5 -> H3F3B group (H3F3B, H3F3A, 103581652 [H3], 103584250 [H3], 103584785 [H3], 103586548 [H3], 103586556 [H3], 103588192 [H3], 103598025 [H3], 103598026 [H3], 103598027 [H3], 103601188 [H3], 103603147 [H3], 103603150 [H3], 103603158 [H3], 103606342 [H3]); CBX3/103586323 [CBX3] (phosphorylation)
* H3F3B group => CXCL8
* CBX3/103586323 [CBX3] => CXCL8
* the complex of ATG16L1 + ATG5 + ATG12/103606713 [ATG12] -> MAP1LC3A/MAP1LC3B/103581725 [MAP1LC]
* MYD88 -> TBK1 (indirect effect)
* RRAGA group (RRAGA, RRAGB, RRAGC, RRAGD, 103601699 [RRAGA_B]) -> MTOR group (MTOR, RPTOR, 103606300 [AKT1S1], 103607895 [AKT1S1])
* 1-Phosphatidyl-1D-myo-inositol 3-phosphate --- WIPI1/WIPI2
* WIPI1/WIPI2 --- TECPR1
* TECPR1 --- ATG5
* MAP1LC3A/MAP1LC3B/103581725 [MAP1LC] --- SQSTM1; CALCOCO2
* CALCOCO2 --- UBA52 group (UBA52, RPS27A, UBB, UBC); SEPTIN2 group (SEPTIN2, SEPTIN12, SEPTIN3, SEPTIN9, SEPTIN6, SEPTIN8, 103582065 [SEPT6_8_11], 103602471 [SEPT7], 103605548 [SEPT7])
* SQSTM1 --- UBA52 group; SEPTIN2 group
* C3 is linked to ATG16L1 (relation type not given)
* ATG16L1 is linked to MAP1LC3A/MAP1LC3B/103581725 [MAP1LC] (relation type not given)
* FNBP1/FNBP1L -| SQSTM1; CALCOCO2 (indirect effect)
* NAIP -> NLRC4
* NLRC4 -> the complex of PYCARD + CASP1
* GLMN -| NLRP3; NLRC4
* NLRP3 -> the complex of PYCARD + CASP1
* CASP1 -> IL1B; IL18

## Genes
* HK3 (103593106): hexokinase-3 [K00844; EC 2.7.1.1]
* HK1 (103603194): hexokinase-1 [K00844; EC 2.7.1.1]
* HKDC1 (103603195): putative hexokinase HKDC1 [K00844; EC 2.7.1.1]
* HK2 (103606289): hexokinase-2 [K00844; EC 2.7.1.1]
* PIK3C3 (103603652): phosphatidylinositol 3-kinase catalytic subunit type 3 [K00914; EC 2.7.1.137]
* PIK3CD (103586572): phosphatidylinositol 4,5-bisphosphate 3-kinase catalytic subunit delta isoform isoform X1 [K00922; EC 2.7.1.153]
* PIK3CA (103586784): phosphatidylinositol 4,5-bisphosphate 3-kinase catalytic subunit alpha isoform [K00922; EC 2.7.1.153]
* PIK3CB (103587883): phosphatidylinositol 4,5-bisphosphate 3-kinase catalytic subunit beta isoform [K00922; EC 2.7.1.153]
* PLCG1 (103606318): 1-phosphatidylinositol 4,5-bisphosphate phosphodiesterase gamma-1 isoform X1 [K01116; EC 3.1.4.11]
* CAPN1 (103609904): calpain-1 catalytic subunit [K01367; EC 3.4.22.52]
* CASP1 (103595946): caspase-1 [K01370; EC 3.4.22.36]
* BAX (103587762): apoptosis regulator BAX isoform X1 [K02159]
* BCL2 (103606686): apoptosis regulator Bcl-2 [K02161]
* NFKB1 (103597025): nuclear factor NF-kappa-B p105 subunit [K02580]
* NFKBIB (103591464): NF-kappa-B inhibitor beta [K02581]
* PIK3R3 (103585463): LOW QUALITY PROTEIN: phosphatidylinositol 3-kinase regulatory subunit gamma [K02649]
* PIK3R2 (103593683): phosphatidylinositol 3-kinase regulatory subunit beta [K02649]
* PIK3R1 (103608454): phosphatidylinositol 3-kinase regulatory subunit alpha isoform X1 [K02649]
* RIPK1 (103604452): receptor-interacting serine/threonine-protein kinase 1 isoform X1 [K02861; EC 2.7.11.1]
* UBA52 (103606030): ubiquitin-60S ribosomal protein L40 [K02927]
* RPS27A (103595441): ubiquitin-40S ribosomal protein S27a [K02977]
* GSK3B (103595392): glycogen synthase kinase-3 beta isoform X1 [K03083; EC 2.7.11.26]
* 103583634: S-phase kinase-associated protein 1-like [K03094]
* SKP1 (103592397): S-phase kinase-associated protein 1 [K03094]
* 103605443: LOW QUALITY PROTEIN: S-phase kinase-associated protein 1-like [K03094]
* TNF (103592383): tumor necrosis factor [K03156]
* TNFRSF1A (103605365): tumor necrosis factor receptor superfamily member 1A [K03158]
* TRADD (103602860): tumor necrosis factor receptor type 1-associated DEATH domain protein isoform X1 [K03171]
* 103610047: TNF receptor-associated factor 2 [K03173; EC 2.3.2.27]
* TRAF2 (103610988): TNF receptor-associated factor 2 [K03173; EC 2.3.2.27]
* TRAF6 (103601167): TNF receptor-associated factor 6 [K03175; EC 2.3.2.27]
* CUL1 (103592393): cullin-1 [K03347]
* FBXW11 (103590184): F-box/WD repeat-containing protein 11 isoform X1 [K03362]
* BTRC (103598080): F-box/WD repeat-containing protein 1A isoform X1 [K03362]
* CAPN2 (103607537): calpain-2 catalytic subunit [K03853; EC 3.4.22.53]
* RBX1 (103585666): E3 ubiquitin-protein ligase RBX1 [K03868; EC 2.3.2.32]
* C3 (103599528): complement C3 [K03990]
* CAST (103587621): calpastatin [K04281]
* EGFR (103595295): epidermal growth factor receptor [K04361; EC 2.7.10.1]
* 103604776: epidermal growth factor receptor-like [K04361; EC 2.7.10.1]
* MAPK1 (103592192): mitogen-activated protein kinase 1 [K04371; EC 2.7.11.24]
* MAPK3 (103600324): mitogen-activated protein kinase 3 [K04371; EC 2.7.11.24]
* IL1R1 (103610948): interleukin-1 receptor type 1 [K04386]
* CD14 (103601449): monocyte differentiation antigen CD14 [K04391]
* RAC1 (103594082): ras-related C3 botulinum toxin substrate 1 [K04392]
* 103598977: cell division control protein 42 homolog isoform X1 [K04393]
* 103595948: caspase-4-like [K04394; EC 3.4.22.57, 3.4.22.64]
* TAB1 (103599298): TGF-beta-activated kinase 1 and MAP3K7-binding protein 1 [K04403]
* TAB2 (103593058): TGF-beta-activated kinase 1 and MAP3K7-binding protein 2 [K04404]
* MAP3K7 (103599396): mitogen-activated protein kinase kinase kinase 7 isoform X1 [K04427; EC 2.7.11.25]
* CRKL (103592708): crk-like protein [K04438]
* CRK (103608491): adapter molecule crk isoform X1 [K04438]
* 103582610: mitogen-activated protein kinase 9-like isoform X1 [K04440; EC 2.7.11.24]
* MAPK8 (103585627): mitogen-activated protein kinase 8 [K04440; EC 2.7.11.24]
* 103603521: mitogen-activated protein kinase 10 [K04440; EC 2.7.11.24]
* MAPK9 (103606635): mitogen-activated protein kinase 9 isoform X1 [K04440; EC 2.7.11.24]
* MAPK12 (103587477): mitogen-activated protein kinase 12 isoform X1 [K04441; EC 2.7.11.24]
* MAPK11 (103587478): mitogen-activated protein kinase 11 isoform X1 [K04441; EC 2.7.11.24]
* MAPK13 (103607428): mitogen-activated protein kinase 13 isoform X1 [K04441; EC 2.7.11.24]
* MAPK14 (103607442): mitogen-activated protein kinase 14 isoform X1 [K04441; EC 2.7.11.24]
* RPS6KA5 (103588451): ribosomal protein S6 kinase alpha-5 [K04445; EC 2.7.11.1]
* JUN (103592390): transcription factor AP-1 [K04448]
* TP53 (103591400): cellular tumor antigen p53 [K04451]
* AKT3 (103590279): RAC-gamma serine/threonine-protein kinase [K04456; EC 2.7.11.1]
* AKT1 (103596384): RAC-alpha serine/threonine-protein kinase [K04456; EC 2.7.11.1]
* AKT2 (103598325): RAC-beta serine/threonine-protein kinase isoform X1 [K04456; EC 2.7.11.1]
* 103605698: RAC-gamma serine/threonine-protein kinase-like [K04456; EC 2.7.11.1]
* CHUK (103588798): inhibitor of nuclear factor kappa-B kinase subunit alpha [K04467; EC 2.7.11.10]
* RHOA (103584948): transforming protein RhoA [K04513]
* ROCK1 (103592848): rho-associated protein kinase 1 [K04514; EC 2.7.11.39]
* IL1B (103595825): interleukin-1 beta [K04519]
* BCL2L1 (103594063): bcl-2-like protein 1 isoform X1 [K04570]
* RPS6KB2 (103589982): ribosomal protein S6 kinase beta-2 isoform X1 [K04688; EC 2.7.11.1]
* RPS6KB1 (103595380): ribosomal protein S6 kinase beta-1 isoform X1 [K04688; EC 2.7.11.1]
* ATM (103597510): serine-protein kinase ATM [K04728; EC 2.7.11.1]
* MYD88 (103602129): myeloid differentiation primary response protein MyD88 [K04729]
* NFKBIA (103591436): LOW QUALITY PROTEIN: NF-kappa-B inhibitor alpha [K04734]
* RELA (103595334): transcription factor p65 [K04735]
* ITPR1 (103598637): inositol 1,4,5-trisphosphate receptor type 1 [K04958]
* 103597698: inositol 1,4,5-trisphosphate receptor type 3 [K04960]
* TBK1 (103590122): serine/threonine-protein kinase TBK1 [K05410; EC 2.7.11.10]
* IRF3 (103592597): interferon regulatory factor 3 [K05411]
* 103584029: interferon beta [K05415]
* 103609847: interferon beta [K05415]
* 103609850: interferon beta [K05415]
* CSF2 (103590058): granulocyte-macrophage colony-stimulating factor [K05427]
* IL18 (103596331): interleukin-18 isoform X1 [K05482]
* ACTG1 (103587384): actin, cytoplasmic 2 [K05692]
* 103593038: actin, cytoplasmic 1 [K05692]
* ACTN1 (103591293): alpha-actinin-1 isoform X1 [K05699]
* ACTN4 (103591478): alpha-actinin-4 [K05699]
* VCL (103595124): vinculin isoform X1 [K05700]
* SRC (103592660): proto-oncogene tyrosine-protein kinase Src isoform X1 [K05704; EC 2.7.10.2]
* ITGB1 (103601646): integrin beta-1 [K05719]
* PTK2 (103587023): focal adhesion kinase 1 isoform X1 [K05725; EC 2.7.10.2]
* DIAPH1 (103587896): protein diaphanous homolog 1 [K05740]
* WASF2 (103601959): wiskott-Aldrich syndrome protein family member 2 [K05748]
* WASF1 (103589521): wiskott-Aldrich syndrome protein family member 1 [K05753]
* 103583591: actin related protein 2/3 complex, subunit 5 [K05754]
* ARPC5 (103586641): actin-related protein 2/3 complex subunit 5 [K05754]
* ARPC5L (103595276): actin-related protein 2/3 complex subunit 5-like protein [K05754]
* ARPC4 (103594278): actin-related protein 2/3 complex subunit 4 [K05755]
* ARPC3 (103588681): actin-related protein 2/3 complex subunit 3 [K05756]
* ARPC1A (103602067): actin-related protein 2/3 complex subunit 1A [K05757]
* ARPC1B (103602068): actin-related protein 2/3 complex subunit 1B isoform X1 [K05757]
* ARPC2 (103588903): actin-related protein 2/3 complex subunit 2 [K05758]
* PFN1 (103588428): profilin-1 [K05759]
* PFN3 (103594907): profilin-3 [K05759]
* 103608474: profilin-2-like [K05759]
* PFN4 (103609374): profilin-4 isoform X1 [K05759]
* PXN (103599798): paxillin [K05760]
* PLCD4 (103588915): 1-phosphatidylinositol 4,5-bisphosphate phosphodiesterase delta-4 [K05857; EC 3.1.4.11]
* PLCD3 (103595999): 1-phosphatidylinositol 4,5-bisphosphate phosphodiesterase delta-3 [K05857; EC 3.1.4.11]
* PLCD1 (103602095): 1-phosphatidylinositol 4,5-bisphosphate phosphodiesterase delta-1 isoform X1 [K05857; EC 3.1.4.11]
* PLCB3 (103586228): 1-phosphatidylinositol 4,5-bisphosphate phosphodiesterase beta-3 [K05858; EC 3.1.4.11]
* 103588545: 1-phosphatidylinositol 4,5-bisphosphate phosphodiesterase beta-2-like [K05858; EC 3.1.4.11]
* 103591300: 1-phosphatidylinositol 4,5-bisphosphate phosphodiesterase beta-2 isoform X1 [K05858; EC 3.1.4.11]
* PLCB1 (103596484): LOW QUALITY PROTEIN: 1-phosphatidylinositol 4,5-bisphosphate phosphodiesterase beta-1 [K05858; EC 3.1.4.11]
* PLCB4 (103606378): 1-phosphatidylinositol 4,5-bisphosphate phosphodiesterase beta-4 [K05858; EC 3.1.4.11]
* PLCG2 (103591521): 1-phosphatidylinositol 4,5-bisphosphate phosphodiesterase gamma-2 [K05859; EC 3.1.4.11]
* PLCZ1 (103594586): 1-phosphatidylinositol 4,5-bisphosphate phosphodiesterase zeta-1 [K05861; EC 3.1.4.11]
* VDAC1 (103592400): voltage-dependent anion-selective channel protein 1 [K05862]
* PPID (103601972): peptidyl-prolyl cis-trans isomerase D isoform X1 [K05864; EC 5.2.1.8]
* PRKCD (103598537): protein kinase C delta type [K06068; EC 2.7.11.13]
* HCLS1 (103583642): cortactin [K06106]
* CTTN (103596984): cortactin [K06106]
* CD44 (103589780): CD44 antigen isoform X1 [K06256]
* TLN1 (103594553): talin-1 [K06271]
* 103608330: talin-2 [K06271]
* ILK (103597703): integrin-linked protein kinase isoform X1 [K06272; EC 2.7.11.1]
* ITGA5 (103603577): integrin alpha-5 [K06484]
* MDM2 (103601365): E3 ubiquitin-protein ligase Mdm2 isoform X1 [K06643; EC 2.3.2.27]
* 103593880: ubiquitin-conjugating enzyme E2 D2-like [K06689; EC 2.3.2.23]
* UBE2D1 (103596509): ubiquitin-conjugating enzyme E2 D1 isoform X1 [K06689; EC 2.3.2.23]
* UBE2D3 (103597042): ubiquitin-conjugating enzyme E2 D3 isoform X1 [K06689; EC 2.3.2.23]
* 103603088: ubiquitin-conjugating enzyme E2 D2-like [K06689; EC 2.3.2.23]
* FOXO1 (103597250): LOW QUALITY PROTEIN: forkhead box protein O1 [K07201]
* MTOR (103601062): serine/threonine-protein kinase mTOR isoform X1 [K07203; EC 2.7.11.1]
* RPTOR (103593941): regulatory-associated protein of mTOR [K07204]
* IKBKB (103589266): inhibitor of nuclear factor kappa-B kinase subunit beta [K07209; EC 2.7.11.10]
* IKBKG (103604367): NF-kappa-B essential modulator [K07210]
* BCL10 (103603209): B-cell lymphoma/leukemia 10 [K07368]
* MALT1 (103598967): mucosa-associated lymphoid tissue lymphoma translocation protein 1 isoform X1 [K07369; EC 3.4.22.-]
* ARF1 (103605768): ADP-ribosylation factor 1 [K07937]
* ARF6 (103608661): ADP-ribosylation factor 6 [K07941]
* PIK3R4 (103589918): phosphoinositide 3-kinase regulatory subunit 4 [K08333; EC 2.7.11.1]
* 103582423: LOW QUALITY PROTEIN: beclin-1-like [K08334]
* BECN1 (103589852): beclin-1 isoform X1 [K08334]
* 103594994: beclin-2-like [K08334]
* ATG12 (103589346): ubiquitin-like protein ATG12 [K08336]
* 103606713: ubiquitin-like protein ATG12 [K08336]
* ATG5 (103605890): autophagy protein 5 isoform X1 [K08339]
* CAPNS1 (103592800): calpain, small subunit 1 [K08583]
* NOD1 (103597341): nucleotide-binding oligomerization domain-containing protein 1 [K08727]
* 103590229: cytochrome c [K08738]
* 103610678: cytochrome c [K08738]
* UBB (103588961): polyubiquitin-B [K08770]
* UBC (103591776): polyubiquitin-C [K08770]
* GSK3A (103586099): glycogen synthase kinase-3 alpha [K08822; EC 2.7.11.26]
* RIPK2 (103603842): receptor-interacting serine/threonine-protein kinase 2 [K08846; EC 2.7.11.1]
* FOXO3 (103597242): forkhead box protein O3 [K09408]
* TRAF5 (103599657): TNF receptor-associated factor 5 [K09849]
* CXCL8 (103591379): interleukin-8 [K10030]
* TLR4 (103602848): toll-like receptor 4 isoform X1 [K10160]
* TLR5 (103597202): toll-like receptor 5 [K10168]
* MYL2 (103605741): LOW QUALITY PROTEIN: myosin regulatory light chain 2, ventricular/cardiac muscle isoform [K10351]
* 103581725: LOW QUALITY PROTEIN: microtubule-associated proteins 1A/1B light chain 3C-like [K10435]
* MAP1LC3A (103589305): microtubule-associated proteins 1A/1B light chain 3A [K10435]
* MAP1LC3B (103598197): microtubule-associated proteins 1A/1B light chain 3B [K10435]
* UBE2N (103605324): ubiquitin-conjugating enzyme E2 N [K10580; EC 2.3.2.23]
* RBCK1 (103593134): ranBP-type and C3HC4-type zinc finger-containing protein 1 isoform X1 [K10630; EC 2.3.2.31]
* UBE2V1 (103589802): ubiquitin-conjugating enzyme E2 variant 1 isoform X1 [K10704]
* 103607441: ubiquitin-conjugating enzyme E2 variant 2 [K10704]
* 103581652: histone H3.1-like [K11253]
* 103584250: histone H3.3C-like [K11253]
* 103584785: histone H3.3-like [K11253]
* H3F3B (103585184): histone H3.3 [K11253]
* 103586548: histone H3.1 [K11253]
* 103586556: histone H3.1-like [K11253]
* 103588192: histone H3.3C-like [K11253]
* H3F3A (103596996): histone H3.3 [K11253]
* 103598025: uncharacterized protein LOC103598025 [K11253]
* 103598026: histone H3.1 [K11253]
* 103598027: histone H3.1-like [K11253]
* 103601188: histone H3 [K11253]
* 103603147: histone H3.1 [K11253]
* 103603150: histone H3.1 [K11253]
* 103603158: histone H3.1-like [K11253]
* 103606342: histone H3.3-like [K11253]
* 103586323: chromobox protein homolog 3-like [K11586]
* CBX3 (103603906): chromobox protein homolog 3 isoform X1 [K11586]
* RNF31 (103590164): E3 ubiquitin-protein ligase RNF31 isoform X1 [K11974; EC 2.3.2.31]
* FOXO4 (103586319): forkhead box protein O4 [K12358]
* CCL5 (103605525): C-C motif chemokine 5 [K12499]
* 103584100: stimulator of interferon genes protein-like [K12654]
* STING1 (103587190): stimulator of interferon genes protein [K12654]
* MYL5 (103587981): LOW QUALITY PROTEIN: myosin light chain 5 [K12753]
* MYL7 (103592960): myosin regulatory light chain 2, atrial isoform [K12754]
* MYL9 (103586929): myosin regulatory light polypeptide 9 [K12755]
* 103583521: myosin regulatory light chain 10 [K12756]
* 103606469: myosin regulatory light chain 10 [K12756]
* 103596620: myosin regulatory light chain 12B [K12757]
* 103596621: myosin regulatory light polypeptide 9 [K12757]
* MYL11 (103609561): myosin regulatory light chain 2, skeletal muscle isoform [K12758]
* ARHGEF2 (103588924): Rho guanine nucleotide exchange factor 2 [K12791]
* TAB3 (103605820): TAK1-binding protein 3 [K12793]
* PYCARD (103610092): apoptosis-associated speck-like protein containing a CARD [K12799]
* NLRP3 (103596353): NACHT, LRR and PYD domains-containing protein 3 isoform X1 [K12800]
* NLRC4 (103587627): NLR family CARD domain-containing protein 4 [K12805]
* NAIP (103592789): baculoviral IAP repeat-containing protein 1 [K12807]
* 103581265: splicing factor U2AF 35 kDa subunit [K12836]
* U2AF1L4 (103592825): splicing factor U2AF 26 kDa subunit isoform X1 [K12836]
* SQSTM1 (103600669): sequestosome-1 [K14381]
* 103598405: BCL2/adenovirus E1B 19 kDa protein-interacting protein 3 [K15464]
* 103606300: proline-rich AKT1 substrate 1 isoform X1 [K16184]
* 103607895: proline-rich AKT1 substrate 1 [K16184]
* RRAGA (103596240): Ras-related GTP-binding protein A/B [K16185]
* 103601699: Ras-related GTP-binding protein A/B [K16185]
* RRAGB (103609601): Ras-related GTP-binding protein A/B [K16185]
* RRAGC (103584993): Ras-related GTP-binding protein C/D [K16186]
* RRAGD (103586079): Ras-related GTP-binding protein C/D [K16186]
* SEPTIN12 (103587604): septin-12 isoform X1 [K16938]
* SEPTIN3 (103591763): neuronal-specific septin-3 isoform X1 [K16938]
* SEPTIN9 (103594057): septin-9 isoform X1 [K16938]
* 103582065: septin-11 isoform X1 [K16939]
* SEPTIN6 (103589283): septin-6 isoform X1 [K16939]
* SEPTIN8 (103589611): septin-8 isoform X1 [K16939]
* SEPTIN2 (103595060): septin-2 [K16942]
* 103602471: LOW QUALITY PROTEIN: septin-7-like [K16944]
* 103605548: septin-7-like [K16944]
* ACTR2 (103601754): actin-related protein 2 isoform X1 [K17260]
* ROCK2 (103590666): rho-associated protein kinase 2 [K17388; EC 2.7.11.39]
* CGAS (103595481): cyclic GMP-AMP synthase [K17834; EC 2.7.7.86]
* FOXO6 (103597752): forkhead box protein O6 [K17847]
* ATG14 (103593656): beclin 1-associated autophagy-related key regulator [K17889]
* ATG16L1 (103598055): autophagy-related protein 16-1 [K17890]
* WIPI1 (103587817): WD repeat domain phosphoinositide-interacting protein 1 [K17908]
* WIPI2 (103591875): WD repeat domain phosphoinositide-interacting protein 2 isoform X1 [K17908]
* TECPR1 (103588392): tectonin beta-propeller repeat-containing protein 1 [K17988]
* PRKCE (103592021): protein kinase C epsilon type [K18050; EC 2.7.11.13]
* PRKCQ (103594130): protein kinase C theta type [K18052; EC 2.7.11.13]
* CYTH2 (103587736): cytohesin-2 isoform X1 [K18441]
* CYTH4 (103588153): cytohesin-4 [K18441]
* 103594084: cytohesin [K18441]
* 103594085: cytohesin [K18441]
* CYTH1 (103603110): cytohesin-1 isoform X1 [K18441]
* 103594572: actin-related protein 3B isoform X1 [K18584]
* ACTR3 (103597840): actin-related protein 3 [K18584]
* ELMO2 (103606585): engulfment and cell motility protein 2 [K18985]
* FNBP1 (103595461): formin-binding protein 1 [K20121]
* FNBP1L (103602226): formin-binding protein 1 [K20121]
* SHARPIN (103589665): shank-associated RH domain-interacting protein [K20894]
* CALCOCO2 (103587443): calcium-binding and coiled-coil domain-containing protein 2 [K21348]
* GLMN (103602323): glomulin [K23345]
* WASL (103588944): neural Wiskott-Aldrich syndrome protein [K23612]
* TIFA (103593983): TRAF-interacting protein with FHA domain-containing protein A [K23826]
* TNIP1 (103599944): TNFAIP3-interacting protein 1 [K23829]
